Clusters of the STRING functional association network
Organism: Oryzias latipes

EPM2A-interacting protein 1/ZBED8-like: LOC111947518, ENSORLP00000025944, ENSORLP00000029884, ENSORLP00000033408, ENSORLP00000036663, ENSORLP00000043210
Glycolysis, and Pentose phosphate pathway: HK1, LOC101173933, taldo1, LOC101162749, TKT, bpgm, LOC100049273, LOC101155970, LOC101170426, pgd, pgm2, pck2, aldoa, LOC101165489, pgls, LOC101163079, LOC100049251, PGAM1, LOC101158764, pfkfb3, pgm1, LOC101156878, g6pc3, LOC101158357, tpi1, LOC101163251, LOC101170748, pgk1, LOC101166309, LOC101174663, LOC101175449, G6PC2, LOC101169348, LOC101162989, LOC101160795, LOC101161040, LOC101163920, g6pc, gpi, LOC101167730, eno4, rpia, LOC101164987, dera, LOC101165960, LOC101156992, rbks, gapdh, LOC101159663, h6pd, rbm45, rpe, eno1, pfkl, ENO2, LOC101165077, LOC101174339, pfkp, LOC101161188
Pentose phosphate pathway, and Glycolysis: HK1, LOC101173933, taldo1, LOC101162749, TKT, bpgm, LOC100049273, LOC101155970, LOC101170426, pgd, pgm2, pck2, aldoa, LOC101165489, pgls, LOC101163079, LOC100049251, PGAM1, LOC101158764, pgm1, LOC101156878, g6pc3, LOC101158357, tpi1, LOC101170748, pgk1, LOC101166309, G6PC2, LOC101169348, LOC101160795, LOC101163920, g6pc, gpi, LOC101167730, eno4, rpia, LOC101164987, dera, LOC101165960, LOC101156992, rbks, gapdh, LOC101159663, h6pd, rbm45, rpe, eno1, pfkl, ENO2, LOC101165077, LOC101174339, pfkp
Glycolysis / Gluconeogenesis: HK1, LOC101173933, taldo1, TKT, bpgm, LOC100049273, LOC101155970, LOC101170426, pgd, pgm2, pck2, aldoa, LOC101165489, pgls, LOC101163079, LOC100049251, PGAM1, LOC101158764, pgm1, LOC101156878, g6pc3, LOC101158357, tpi1, LOC101170748, pgk1, LOC101166309, G6PC2, LOC101169348, LOC101160795, LOC101163920, g6pc, gpi, LOC101167730, eno4, LOC101164987, LOC101165960, LOC101156992, gapdh, LOC101159663, h6pd, eno1, pfkl, ENO2, LOC101165077, LOC101174339, pfkp
Glycolysis, and Glucose-6-phosphate dehydrogenase: bpgm, LOC100049273, LOC101170426, pgd, pck2, aldoa, LOC101165489, pgls, LOC100049251, PGAM1, LOC101158357, tpi1, LOC101170748, pgk1, LOC101167730, eno4, LOC101164987, gapdh, LOC101159663, h6pd, eno1, ENO2, LOC101165077, pfkp
Glycolysis: bpgm, LOC100049273, LOC101170426, pck2, aldoa, LOC101165489, PGAM1, tpi1, LOC101170748, pgk1, LOC101167730, eno4, LOC101164987, gapdh, LOC101159663, eno1, ENO2, LOC101165077
Glycolytic process: bpgm, LOC100049273, aldoa, LOC101165489, PGAM1, tpi1, pgk1, LOC101167730, LOC101164987, gapdh, LOC101159663, eno1, ENO2
Mixed, incl. Triosephosphate isomerase, and Glyceraldehyde-3-phosphate dehydrogenase, type I: LOC100049273, aldoa, LOC101165489, tpi1, pgk1, LOC101167730, gapdh
Pyruvate kinase, barrel domain, and Enolase: LOC101170426, pck2, LOC101170748, eno4, LOC101165077
Histone H3-di/monomethyl-lysine-4 FAD-dependent demethylase activity, and HDACs deacetylate histones: hmg20b, kdm1a, phf21a, rcor1, hmg20a
Glucose-6-phosphate dehydrogenase, and Pentose-phosphate shunt, oxidative branch: pgd, pgls, LOC100049251, LOC101158357, h6pd
Glucose 6-phosphate metabolic process, and Fructose 6-phosphate metabolic process: HK1, LOC101173933, taldo1, TKT, LOC101155970, pgm2, LOC101163079, LOC101158764, pgm1, LOC101156878, g6pc3, LOC101166309, G6PC2, LOC101169348, LOC101160795, LOC101163920, g6pc, gpi, LOC101165960, LOC101156992, pfkl, LOC101174339
Fructose 6-phosphate metabolic process, and Insulin effects increased synthesis of Xylulose-5-Phosphate: HK1, taldo1, TKT, LOC101155970, LOC101163079, LOC101158764, LOC101156878, LOC101166309, LOC101160795, LOC101163920, gpi, LOC101156992, pfkl, LOC101174339
Insulin effects increased synthesis of Xylulose-5-Phosphate, and Phosphoglucose isomerase: taldo1, TKT, LOC101155970, gpi, LOC101156992
Allosteric enzyme, and Hexokinase, binding site: HK1, LOC101163079, LOC101156878, LOC101166309, pfkl, LOC101174339
Alpha-D-phosphohexomutase superfamily, and Gluconeogenesis: LOC101173933, pgm2, pgm1, g6pc3, LOC101165960
Pentose phosphate pathway: LOC101162749, rpia, dera, rbks, rbm45, rpe
Fructose 2,6-bisphosphate metabolic process: pfkfb3, LOC101163251, LOC101174663, LOC101175449, LOC101162989
Mixed, incl. Protein of unknown function DUF719, and Protein transporter activity: H2LJK9_ORYLA, H2LJL0_ORYLA, fam114a1, LOC101165000, mycbpap
Tricarboxylic acid cycle, and Oxaloacetate metabolic process: GOT1, LOC101170091, dld, LOC101160253, LOC101168042, me1, bckdha, aco2, dbt, LOC101155546, ACLY, dhtkd1, me2, mdh1b, Mdh2, suclg1, LOC101169635, LOC101166409, LOC101165911, pdk3, got1, LOC101171328, idh3b, got2, LOC101165776, sdhd, pdhx, LOC101175202, LOC101166704, parp6, sucla2, bckdk, cs, GCDH, dlst, fh, OGDH, H2MXI0_ORYLA, aco1, Idh3a, nit2, ldhd, sdhc, SDHB, idh3g, LOC101160440, suclg2, LOC101162597, mdhb, bckdhb, pdhb, LOC101174054, dlat, ddo, LOC101163391, LOC101156895, mdh1
Tricarboxylic acid cycle, and Oxaloacetate metabolic process: GOT1, LOC101170091, dld, LOC101160253, LOC101168042, bckdha, aco2, dbt, ACLY, dhtkd1, Mdh2, suclg1, LOC101169635, LOC101166409, LOC101165911, pdk3, got1, LOC101171328, idh3b, got2, sdhd, pdhx, LOC101175202, LOC101166704, sucla2, bckdk, cs, GCDH, dlst, fh, OGDH, H2MXI0_ORYLA, aco1, Idh3a, nit2, sdhc, SDHB, idh3g, LOC101160440, suclg2, mdhb, bckdhb, pdhb, LOC101174054, dlat, ddo, LOC101156895, mdh1
Citrate cycle (TCA cycle), and Aspartate catabolic process: GOT1, LOC101170091, aco2, ACLY, Mdh2, suclg1, LOC101169635, got1, LOC101171328, idh3b, got2, sdhd, LOC101166704, sucla2, cs, fh, OGDH, aco1, Idh3a, nit2, sdhc, SDHB, idh3g, LOC101160440, suclg2, mdhb, ddo, mdh1
Citrate cycle (TCA cycle), and Aspartate catabolic process: GOT1, aco2, ACLY, Mdh2, got1, LOC101171328, idh3b, got2, LOC101166704, cs, OGDH, aco1, Idh3a, nit2, idh3g, LOC101160440, mdhb, ddo, mdh1
Tricarboxylic acid metabolic process: aco2, ACLY, LOC101171328, idh3b, LOC101166704, cs, OGDH, aco1, Idh3a, idh3g, LOC101160440
Isocitrate/isopropylmalate dehydrogenase, conserved site: LOC101171328, idh3b, OGDH, Idh3a, idh3g
Aspartate/other aminotransferase, and Malate dehydrogenase, active site: GOT1, Mdh2, got1, got2, mdhb, mdh1
Fumarate reductase complex: LOC101170091, LOC101169635, sdhd, fh, sdhc, SDHB
Oxidoreductase activity, acting on the aldehyde or oxo group of donors, disulfide as acceptor, and 2-oxoacid dehydrogenase acyltransferase, catalytic domain: dld, LOC101160253, LOC101168042, bckdha, dbt, dhtkd1, LOC101166409, LOC101165911, pdk3, pdhx, LOC101175202, bckdk, GCDH, dlst, bckdhb, pdhb, LOC101174054, dlat
Pyruvate dehydrogenase complex, and Dihydrolipoyl dehydrogenase complex: dld, LOC101160253, LOC101168042, bckdha, dbt, LOC101165911, pdhx, dlst, bckdhb, pdhb, LOC101174054, dlat
Pyruvate dehydrogenase complex, and Oxoglutarate dehydrogenase complex: dld, LOC101160253, LOC101165911, pdhx, dlst, pdhb, dlat
Lactate dehydrogenase activity, and Malic oxidoreductase: me1, LOC101155546, me2, LOC101165776, ldhd, LOC101162597, LOC101163391
Alanine metabolism: LOC101168997, ppp1r16a, LOC105353973, LOC101172281, LOC101161270
ADP-ribose diphosphatase activity, and 5-Phosphoribose 1-diphosphate biosynthesis: prps1, LOC101173845, nudt9, nudt5, LOC111946384
One carbon pool by folate, and Glycine, serine and threonine metabolism: lipt1, Psat1, ppat, paics, SHMT2, LOC101162942, alas1, dhfr, shmt2, lias, mthfd2, gart, dao, LOC101155190, LOC101174660, sardh, gcat, LOC101170713, tyms, pipox, shmt1, mthfd1l, pdpr, LOC101162880, H2MLV1_ORYLA, LOC101169257, LOC101161149, LOC101174548, phgdh, fpgs, mthfr, LOC101174079, mtr, LOC101156637, gnmt, gldc, adsl, amt, mthfsd, atic, LOC100049501, ENSORLP00000040334, aldh1l2, lipt2, LOC101165643
One carbon pool by folate, and Protein lipoylation: lipt1, Psat1, ppat, paics, SHMT2, LOC101162942, dhfr, shmt2, lias, mthfd2, gart, LOC101155190, LOC101174660, tyms, shmt1, mthfd1l, pdpr, LOC101162880, H2MLV1_ORYLA, LOC101161149, LOC101174548, phgdh, fpgs, mthfr, mtr, LOC101156637, gldc, adsl, amt, mthfsd, atic, ENSORLP00000040334, aldh1l2, lipt2, LOC101165643
One carbon pool by folate, and De novo IMP biosynthetic process: Psat1, ppat, paics, SHMT2, LOC101162942, dhfr, shmt2, mthfd2, gart, LOC101155190, LOC101174660, tyms, shmt1, mthfd1l, LOC101162880, H2MLV1_ORYLA, LOC101161149, LOC101174548, phgdh, fpgs, mthfr, mtr, gldc, adsl, amt, mthfsd, atic, ENSORLP00000040334, aldh1l2, LOC101165643
One carbon pool by folate, and De novo IMP biosynthetic process: ppat, paics, SHMT2, LOC101162942, dhfr, shmt2, mthfd2, gart, LOC101155190, LOC101174660, tyms, shmt1, mthfd1l, H2MLV1_ORYLA, LOC101161149, LOC101174548, fpgs, mthfr, mtr, gldc, adsl, amt, atic, aldh1l2, LOC101165643
One carbon pool by folate: SHMT2, dhfr, shmt2, mthfd2, gart, LOC101155190, tyms, shmt1, mthfd1l, LOC101161149, LOC101174548, fpgs, mthfr, mtr, gldc, amt, LOC101165643
One carbon pool by folate: SHMT2, shmt2, mthfd2, gart, LOC101155190, mthfd1l, LOC101174548, mthfr, mtr, gldc, amt, LOC101165643
Tetrahydrofolate dehydrogenase/cyclohydrolase, NAD(P)-binding domain, and Serine binding: SHMT2, shmt2, mthfd2, gart, mthfd1l, LOC101174548, LOC101165643
